# Caprolactam degradation - Pantoea phytostimulans
KEGG pathway pphi00930
Organism: Pantoea phytostimulans (Prokaryotes > Bacteria > Enterobacteria > Pantoea)
The steps and any description are KEGG's general ones. This genome's genes are matched to them by orthology.
Only part of this genome's gene assignments is listed here.
Class: Metabolism > Xenobiotics biodegradation and metabolism

## Reactions
* 5-Carboxy-2-pentenoyl-CoA => (3S)-3-Hydroxyadipyl-CoA. 5-Carboxy-2-pentenoyl-CoA + H2O <=> (3S)-3-Hydroxyadipyl-CoA (R06942, EC 4.2.1.17). Catalysed by 3-hydroxyacyl-CoA dehydrogenase / enoyl-CoA hydratase / 3-hydroxybutyryl-CoA epimerase: fadJ (ACF2G4_08785); 3-hydroxyacyl-CoA dehydrogenase / enoyl-CoA hydratase / 3-hydroxybutyryl-CoA epimerase / enoyl-CoA isomerase: fadB (ACF2G4_15500).
* (3S)-3-Hydroxyadipyl-CoA => 3-Oxoadipyl-CoA. (3S)-3-Hydroxyadipyl-CoA + NAD+ <=> 3-Oxoadipyl-CoA + NADH + H+ (R06941, EC 1.1.1.35). Catalysed by 3-hydroxyacyl-CoA dehydrogenase / enoyl-CoA hydratase / 3-hydroxybutyryl-CoA epimerase: fadJ; 3-hydroxyacyl-CoA dehydrogenase / enoyl-CoA hydratase / 3-hydroxybutyryl-CoA epimerase / enoyl-CoA isomerase: fadB.
